Transport, Outer Membrane Porin in Allosalinactinospora lopnorensis CA15 2
Subsystem of EMBL GEMs Allosalinactinospora lopnorensis CA15 2, a genome-scale metabolic model of Allosalinactinospora lopnorensis CA15 2. It holds 82 reactions and 3 genes.
The model file names no subsystems; reactions are grouped by the subsystem or pathway that their identifiers have in BiGG, VMH, KEGG or MetaCyc, so a group may be only a fragment of its pathway.

1. 3 hydroxyphenylacetic acid transport via diffusion extracellular to periplasm
   3 Hydroxyphenylacetic acid [extracellular space] <-> 3 Hydroxyphenylacetic acid [periplasm]
   Genes: WP_046470426.1

2. 3-hydroxypropionate transport via diffusion (extracellular to periplasm)
   3-Hydroxypropanoate [extracellular space] <-> 3-Hydroxypropanoate [periplasm]

3. LalaDgluMdap (tripeptide) transport via diffusion (extracellular to periplasm)
   L-alanine-D-glutamate-meso-2,6-diaminoheptanedioate [extracellular space] <-> L-alanine-D-glutamate-meso-2,6-diaminoheptanedioate [periplasm]

4. 5-Dehydro-D-gluconate transport via diffusion (extracellular to periplasm)
   5-Dehydro-D-gluconate [extracellular space] <-> 5-Dehydro-D-gluconate [periplasm]

5. Acetoacetate transport via diffusion (extracellular to periplasm)
   Acetoacetate [extracellular space] <-> Acetoacetate [periplasm]

6. N-Acetyl-D-glucosamine transport via diffusion (extracellular to periplasm)
   N-Acetyl-D-glucosamine [extracellular space] <-> N-Acetyl-D-glucosamine [periplasm]

7. Acetate transport via diffusion (extracellular to periplasm)
   Acetate [extracellular space] <-> Acetate [periplasm]
   Genes: WP_082127047.1

8. Adenine transport via diffusion (extracellular to periplasm)
   Adenine [extracellular space] <-> Adenine [periplasm]

9. Agmatine transport via diffusion (extracellular to periplasm)
   Agmatine [extracellular space] <-> Agmatine [periplasm]

10. Allantoin transport via diffusion (extracellular to periplasm)
   Allantoin [extracellular space] <-> Allantoin [periplasm]

11. GlcNAc-anhMurNAc transport via diffusion (extracellular to periplasm)
   N-Acetyl-D-glucosamine(anhydrous)N-Acetylmuramic acid [extracellular space] <-> N-Acetyl-D-glucosamine(anhydrous)N-Acetylmuramic acid [periplasm]

12. Arsenite transport via diffusion (extracellular to periplasm)
   Arsenite [extracellular space] <-> Arsenite [periplasm]

13. L-aspartate transport via diffusion (extracellular to periplasm)
   L-Aspartate [extracellular space] <-> L-Aspartate [periplasm]

14. Butanesulfonate transport via diffusion (extracellular to periplasm)
   Butanesulfonate [extracellular space] <-> Butanesulfonate [periplasm]
   Genes: WP_082127047.1

15. Butyrate transport via diffusion (extracellular to periplasm)
   Butyrate (n-C4:0) [extracellular space] <-> Butyrate (n-C4:0) [periplasm]
   Genes: WP_082127047.1

16. Calcium (Ca+2) transport via diffusion (extracellular to periplasm), EC 3.6.3.8
   Calcium [extracellular space] <-> Calcium [periplasm]
   Genes: WP_082127047.1

17. Cadmium (Cd+2) transport via diffusion (extracellular to periplasm)
   Cadmium [extracellular space] <-> Cadmium [periplasm]
   Genes: WP_082127047.1

18. L-Cysteinylglycine transport via diffusion (extracellular to periplasm)
   Cys-Gly [extracellular space] <-> Cys-Gly [periplasm]

19. Cellobiose transport transport via diffusion extracellular to periplasm
   Cellobiose [extracellular space] <-> Cellobiose [periplasm]
   Genes: WP_046470426.1

20. Cellobiose transport via permease
   Cellobiose [periplasm] -> Cellobiose [cytosol]

21. Chloride (Cl-1) transport via diffusion (extracellular to periplasm)
   Chloride [extracellular space] <-> Chloride [periplasm]
   Genes: WP_082127047.1

22. CO2 transport via diffusion (extracellular to periplasm)
   CO2 [extracellular space] <-> CO2 [periplasm]
   Genes: WP_082127047.1

23. Cobalt (Co+2) transport via diffusion (extracellular to periplasm)
   Co2+ [extracellular space] <-> Co2+ [periplasm]
   Genes: WP_082127047.1

24. Copper (Cu+2) transport via diffusion (extracellular to periplasm)
   Cu2+ [extracellular space] <-> Cu2+ [periplasm]
   Genes: WP_082127047.1

25. L-cysteine transport via diffusion (extracellular to periplasm)
   L-Cysteine [extracellular space] <-> L-Cysteine [periplasm]

26. D-Alanine transport via diffusion (extracellular to periplasm)
   D-Alanine [extracellular space] <-> D-Alanine [periplasm]

27. D-arabinose transport via diffusion (extracellular to periplasm)
   D Arabinose [extracellular space] <-> D Arabinose [periplasm]
   Genes: WP_046470426.1

28. Decanoate transport via diffusion (extracellular to periplasm)
   Decanoate (n-C10:0) [extracellular space] <-> Decanoate (n-C10:0) [periplasm]

29. Ethanolamine transport via diffusion (extracellular)
   Ethanolamine [extracellular space] <-> Ethanolamine [periplasm]

30. Ethanesulfonate transport via diffusion (extracellular to periplasm)
   Ethanesulfonate [extracellular space] <-> Ethanesulfonate [periplasm]
   Genes: WP_082127047.1

31. Ethanol transport via diffusion (extracellular to periplasm)
   Ethanol [extracellular space] <-> Ethanol [periplasm]
   Genes: WP_082127047.1

32. Iron (II) transport via diffusion (extracellular to periplasm)
   Fe2+ [extracellular space] <-> Fe2+ [periplasm]
   Genes: WP_082127047.1

33. Iron (III) transport via diffusion (extracellular to periplasm)
   Fe3+ [extracellular space] <-> Fe3+ [periplasm]
   Genes: WP_082127047.1

34. Formate transport via diffusion (extracellular to periplasm)
   Formate [extracellular space] <-> Formate [periplasm]
   Genes: WP_082127047.1

35. Glycero-3-phosphocholine transport via diffusion (extracellular to periplasm)
   Sn-Glycero-3-phosphocholine [extracellular space] <-> Sn-Glycero-3-phosphocholine [periplasm]

36. Glycero-3-phosphoethanolamine transport via diffusion (extracellular to periplasm)
   Sn-Glycero-3-phosphoethanolamine [extracellular space] <-> Sn-Glycero-3-phosphoethanolamine [periplasm]

37. Glycerophoglycerol transport via diffusion (extracellular to periplasm)
   Glycerophosphoglycerol [extracellular space] <-> Glycerophosphoglycerol [periplasm]

38. Glycero-3-phospho-1-inositol transport via diffusion (extracellular to periplasm)
   Sn-Glycero-3-phospho-1-inositol [extracellular space] <-> Sn-Glycero-3-phospho-1-inositol [periplasm]

39. Glycerophosphserine transport via diffusion (extracellular to periplasm)
   Glycerophosphoserine [extracellular space] <-> Glycerophosphoserine [periplasm]

40. Glucose transport via diffusion (extracellular to periplasm)
   D-Glucose [extracellular space] <-> D-Glucose [periplasm]

41. D-glucuronat transport via diffusion (extracellular to periplasm)
   D-Glucuronate [extracellular space] <-> D-Glucuronate [periplasm]
   Genes: WP_082127047.1

42. Glycerol-3-phosphate transport via diffusion (extracellular to periplasm)
   Glycerol 3-phosphate [extracellular space] <-> Glycerol 3-phosphate [periplasm]

43. Glycerol transport via diffusion (extracellular to periplasm)
   Glycerol [extracellular space] <-> Glycerol [periplasm]
   Genes: WP_082127047.1

44. H2O transport via diffusion (extracellular to periplasm)
   H2O [extracellular space] <-> H2O [periplasm]
   Genes: WP_046470094.1 or WP_082127047.1 (can also be spontaneous)

45. H2s transport via diffusion (extracellular to periplasm)
   Hydrogen sulfide [extracellular space] <-> Hydrogen sulfide [periplasm]

46. Hydrogen transport via diffusion (extracellular to periplasm)
   H2 [extracellular space] <-> H2 [periplasm]
   Genes: WP_082127047.1

47. Mercury (Hg+2) transport via diffusion (extracellular to periplasm)
   Hg2+ [extracellular space] <-> Hg2+ [periplasm]

48. Proton transport via diffusion (extracellular to periplasm)
   H+ [extracellular space] <-> H+ [periplasm]
   Genes: WP_082127047.1

49. Hypoxanthine transport via diffusion (extracellular to periplasm)
   Hypoxanthine [extracellular space] <-> Hypoxanthine [periplasm]
   Genes: WP_082127047.1

50. L-idonate transport via diffusion (extracellular to periplasm)
   L-Idonate [extracellular space] <-> L-Idonate [periplasm]

51. L-isoleucine transport via diffusion (extracellular to periplasm)
   L-Isoleucine [extracellular space] <-> L-Isoleucine [periplasm]
   Genes: WP_082127047.1

52. Isethionate transport via diffusion (extracellular to periplasm)
   Isethionic acid [extracellular space] <-> Isethionic acid [periplasm]
   Genes: WP_082127047.1

53. Potassium transport via diffusion (extracellular to periplasm)
   Potassium [extracellular space] <-> Potassium [periplasm]
   Genes: WP_082127047.1

54. L-leucine transport via diffusion (extracellular to periplasm)
   L-Leucine [extracellular space] <-> L-Leucine [periplasm]
   Genes: WP_082127047.1

55. L-lysine transport via diffusion (extracellular to periplasm)
   L-Lysine [extracellular space] <-> L-Lysine [periplasm]
   Genes: WP_082127047.1

56. Melibiose transport via diffusion (extracellular to periplasm)
   Melibiose [extracellular space] <-> Melibiose [periplasm]

57. Methanol transport via diffusion (extracellular to periplasm)
   Methanol [extracellular space] <-> Methanol [periplasm]
   Genes: WP_082127047.1

58. Magnesium (Mg+2) transport via diffusion (extracellular to periplasm)
   Magnesium [extracellular space] <-> Magnesium [periplasm]
   Genes: WP_082127047.1

59. Manganese (Mn+2) transport via diffusion (extracellular to periplasm)
   Mn2+ [extracellular space] <-> Mn2+ [periplasm]
   Genes: WP_082127047.1

60. Molybdate transport via diffusion (extracellular to periplasm)
   Molybdate [extracellular space] <-> Molybdate [periplasm]
   Genes: WP_082127047.1

61. Methanesulfonate transport via diffusion (extracellular to periplasm)
   Methanesulfonate [extracellular space] <-> Methanesulfonate [periplasm]
   Genes: WP_082127047.1

62. Sodium transport via diffusion (extracellular to periplasm)
   Sodium [extracellular space] <-> Sodium [periplasm]
   Genes: WP_082127047.1

63. Ammonia transport via diffusion (extracellular to periplasm)
   Ammonium [extracellular space] <-> Ammonium [periplasm]
   Genes: WP_082127047.1 (can also be spontaneous)

64. Nickel transport via diffusion (extracellular to periplasm)
   Nickel [extracellular space] <-> Nickel [periplasm]
   Genes: WP_082127047.1

65. Nitrite transport via diffusion (extracellular to periplasm)
   Nitrite [extracellular space] <-> Nitrite [periplasm]
   Genes: WP_082127047.1

66. Nitrate transport via diffusion (extracellular to periplasm)
   Nitrate [extracellular space] <-> Nitrate [periplasm]
   Genes: WP_082127047.1

67. Octanoate transport via diffusion (extracellular to periplasm)
   Octanoate (n-C8:0) [extracellular space] <-> Octanoate (n-C8:0) [periplasm]

68. Phosphate transport via diffusion (extracellular to periplasm)
   Phosphate [extracellular space] <-> Phosphate [periplasm]
   Genes: WP_082127047.1

69. Propionate transport via diffusion
   Propionate (n-C3:0) [extracellular space] <-> Propionate (n-C3:0) [periplasm]
   Genes: WP_082127047.1

70. L-Prolinylglycine transport via diffusion (extracellular to periplasm)
   L-Prolinylglycine [extracellular space] <-> L-Prolinylglycine [periplasm]

71. Putrescine transport via diffusion (extracellular to periplasm)
   Putrescine [extracellular space] <-> Putrescine [periplasm]

72. Pyruvate transport via diffusion (extracellular to periplasm)
   Pyruvate [extracellular space] <-> Pyruvate [periplasm]
   Genes: WP_082127047.1

73. Raffinose transport transport via diffusion extracellular to periplasm
   Raffinose [extracellular space] <-> Raffinose [periplasm]
   Genes: WP_046470426.1

74. Ribose transport via diffusion (extracellular to periplasm)
   D-Ribose [extracellular space] <-> D-Ribose [periplasm]

75. Salicin transport transport via diffusion extracellular to periplasm
   Salicin [extracellular space] <-> Salicin [periplasm]
   Genes: WP_046470426.1

76. Shikimate transport via diffusion (extracellular to periplasm)
   Shikimate [extracellular space] <-> Shikimate [periplasm]

77. Sulfite transport via diffusion (extracellular to periplasm)
   Sulfite [extracellular space] <-> Sulfite [periplasm]
   Genes: WP_082127047.1

78. Sulfate transport via diffusion (extracellular to periplasm)
   Sulfate [extracellular space] <-> Sulfate [periplasm]
   Genes: WP_082127047.1

79. Taurine transport via diffusion (extracellular to periplasm)
   Taurine [extracellular space] <-> Taurine [periplasm]
   Genes: WP_082127047.1

80. Thiosulfate transport via diffusion (extracellular to periplasm)
   Thiosulfate [extracellular space] <-> Thiosulfate [periplasm]
   Genes: WP_082127047.1

81. L-valine transport via diffusion (extracellular to periplasm)
   L-Valine [extracellular space] <-> L-Valine [periplasm]
   Genes: WP_082127047.1

82. Zinc (Zn+2) transport via diffusion (extracellular to periplasm)
   Zinc [extracellular space] <-> Zinc [periplasm]
   Genes: WP_082127047.1

Genes: WP_046470426.1, WP_082127047.1, WP_046470094.1